tetrahydrofolate biosynthesis II

Organism: Anacardium occidentale
Source: CashewCyc enzyme list, placed on PMN pathways by enzyme name (computationally predicted pathway/genome database)

Reaction steps:
1. GTP + H2O => H+ + formate + 7,8-dihydroneopterin 3'-triphosphate (EC 3.5.4.16; GTP-CYCLOHYDRO-I-RXN)
   enzyme: GTP cyclohydrolase I, encoded by Anaoc.0902s0004, Anaoc.0002s1228, Anaoc.0006s1131, Anaoc.0006s1116
2. 7,8-dihydroneopterin 3'-triphosphate + H2O => H+ + 7,8-dihydroneopterin 3'-phosphate + diphosphate (EC 3.6.1.67; H2NEOPTERINP3PYROPHOSPHOHYDRO-RXN)
   enzyme: dihydroneopterin triphosphate diphosphatase, encoded by Anaoc.0003s0571
3. 7,8-dihydroneopterin 3'-phosphate + H2O => D-erythro-7,8-dihydroneopterin + phosphate (EC 3.6.1; DIHYDRONEOPTERIN-MONO-P-DEPHOS-RXN)
   no enzyme is linked to this step in the database
4. D-erythro-7,8-dihydroneopterin => glycolaldehyde + 6-(hydroxymethyl)-7,8-dihydropterin (EC 4.1.2.25; H2NEOPTERINALDOL-RXN)
   enzyme: dihydroneopterin aldolase, encoded by Anaoc.0011s1071
5. 6-(hydroxymethyl)-7,8-dihydropterin + ATP => H+ + (7,8-dihydropterin-6-yl)methyl diphosphate + AMP (EC 2.7.6.3; H2PTERIDINEPYROPHOSPHOKIN-RXN)
   enzyme: 2-amino-4-hydroxy-6-hydroxymethyldihydropteridine diphosphokinase, encoded by Anaoc.0003s0489, Anaoc.0003s0467
6. chorismate + L-glutamine => 4-amino-4-deoxychorismate + L-glutamate (EC 2.6.1.85; PABASYN-RXN)
   enzyme: 4-amino-4-deoxychorismate synthase, encoded by Anaoc.0011s0644, Anaoc.0016s1244
7. 4-amino-4-deoxychorismate => H+ + 4-aminobenzoate + pyruvate (EC 4.1.3.38; ADCLY-RXN)
   enzyme: aminodeoxychorismate lyase, encoded by Anaoc.0011s0678, Anaoc.0001s2180, Anaoc.0013s0348
8. (7,8-dihydropterin-6-yl)methyl diphosphate + 4-aminobenzoate => 7,8-dihydropteroate + diphosphate (EC 2.5.1.15; H2PTEROATESYNTH-RXN)
   enzyme: dihydropteroate synthase, encoded by Anaoc.0003s0489, Anaoc.0003s0467
   follows step 5
9. L-glutamate + 7,8-dihydropteroate + ATP => H+ + 7,8-dihydrofolate monoglutamate + phosphate + ADP (EC 6.3.2.12; DIHYDROFOLATESYNTH-RXN)
   enzyme: dihydrofolate synthetase, encoded by Anaoc.0020s0375, Anaoc.0020s0374
10. a 7,8-dihydrofolate + NADPH + H+ => a tetrahydrofolate + NADP+ (EC 1.5.1.3; DIHYDROFOLATEREDUCT-RXN)
   enzyme: dihydrofolate reductase, encoded by Anaoc.0601s0009, Anaoc.0009s0732, Anaoc.0003s1577, Anaoc.0857s0007, Anaoc.0011s0540, Anaoc.0018s0595
11. a tetrahydrofolate + L-glutamate + ATP => a tetrahydrofolate + ADP + phosphate (EC 6.3.2.17; FOLYLPOLYGLUTAMATESYNTH-RXN)
   enzyme: folylpoly-alpha-glutamate synthetase, encoded by Anaoc.0011s0775, Anaoc.0016s1117, Anaoc.0010s0494
12. 5,6,7,8-tetrahydrofolate + L-glutamate + ATP => 2 H+ + THF-L-glutamate + ADP + phosphate (EC 6.3.2.17; RXN-6102)
   enzyme: Tetrahydrofolate synthase, encoded by Anaoc.0011s0775, Anaoc.0016s1117, Anaoc.0010s0494
   follows step 10
13. UDP-α-D-glucose + 4-aminobenzoate => p-aminobenzoate-β-D-glucopyranosyl ester + UDP (RXN-6142)
   no enzyme is linked to this step in the database
   follows step 7
14. a 5,10-methenyltetrahydrofolate + H2O <=> an N10-formyltetrahydrofolate + H+ (EC 3.5.4.9; METHENYLTHFCYCLOHYDRO-RXN)
   enzyme: methenyltetrahydrofolate cyclohydrolase, encoded by Anaoc.0001s0149, Anaoc.0008s1632, Anaoc.0700s0006, Anaoc.0006s1854, Anaoc.0637s0025, Anaoc.0016s1353, Anaoc.0016s1327
15. an N10-formyltetrahydrofolate + ADP + phosphate <=> a tetrahydrofolate + ATP + formate (EC 6.3.4.3; FORMATETHFLIG-RXN)
   enzyme: formate:tetrahydropteroylpolyglutamate ligase, encoded by Anaoc.0005s0810, Anaoc.0010s0624

Genes (33): Anaoc.0902s0004, Anaoc.0002s1228, Anaoc.0006s1131, Anaoc.0006s1116, Anaoc.0003s0571, Anaoc.0011s1071, Anaoc.0003s0489, Anaoc.0003s0467, Anaoc.0011s0644, Anaoc.0016s1244, Anaoc.0011s0678, Anaoc.0001s2180, Anaoc.0013s0348, Anaoc.0020s0375, Anaoc.0020s0374, Anaoc.0601s0009, Anaoc.0009s0732, Anaoc.0003s1577, Anaoc.0857s0007, Anaoc.0011s0540, Anaoc.0018s0595, Anaoc.0011s0775, Anaoc.0016s1117, Anaoc.0010s0494, Anaoc.0001s0149, Anaoc.0008s1632, Anaoc.0700s0006, Anaoc.0006s1854, Anaoc.0637s0025, Anaoc.0016s1353, Anaoc.0016s1327, Anaoc.0005s0810, Anaoc.0010s0624

Identifier: PWY-3742
Pathway class: Folate Biosynthesis
Evidence in the reference record: computational

Summary (from the reference record of this pathway):
General information: Tetrahydrofolate (vitamin B9) and its derivatives, commonly termed folates, are vital cofactors for enzymes mediating one-carbon-transfer reactions [PMID 9190084] [PMID 10785666]. Folates are involved in a wide range of key metabolic functions including the biosynthesis of methionine, purines, thymidylate and panthotenate. In plants folates are also involved in photorespiration, amino acid metabolism and chloroplastic protein biosynthesis [PMID 11960743] [PMID 12644692]. The fluxes through C1 pathways mediated by folates are especially high for methylated compounds such as the secondary metabolites lignin, alkaloids and betaines and for primary metabolites such as choline, pectine and chlorophyll [PMID 11337394]. Although the biosynthetic steps in microbial folate biosynthesis essentially mirror the plant variant several differences are noteworthy. In contrast to the bacteria pathway (superpathway of tetrahydrofolate biosynthesis and salvage) which predominantly takes place in the cytosol, the plant variant of tetrahydrofolate biosynthesis is split between three subcellular compartments [PMID 11960743]. Several plant enzymes involved in the tetrahydrofolate biosynthesis differ from their microbial counterparts with regard to functionality, regulation and composition [PMID 9190084] [PMID 14745019] [PMID 15500462]. Plants prefer the polyglutamylated forms of folates (compare folate polyglutamylation, folate polyglutamylation II) since the turnover rate of those compounds is markedly increased [PMID 9190084] and meets the high demands for folates as observed in plants [PMID 11960743]. In addition the conjugated forms of folate facilitate the retention of the vitamin within the cell and its subcellular compartments [PMID 1916088]. Bacteria, fungi, and plants synthesize folates de novo, but humans are unable to synthesize folate and need a dietary supply. Lack of folate is the most serious vitamin deficiency decease for humans and results in reduced DNA synthesis and cell division rate. Folates are, to a varying degree, all unstable, due to the oxidative cleavage into pteridine and pPABA glutamate moieties which is additionally promoted by light. The high demand for folate in fundamental metabolic processes and their chemical susceptibility to oxygen and light may be part of the difficulties to prevent folate deficiency even in highly developed countries and has aroused intensive research to genetically engineer the folate biosynthetic pathway. Special information: Folates are tripartite molecules and are made up of pterin, p-aminobenzoate (pABA) and glutamate moieties. In plants the pterin moiety is formed from GTP in the cytosol, which couples to pABA (synthesized in plastids) in mitochondria followed by subsequent glutamylation and reduction steps which may take place in cytosol, mitochondria and plastids [PMID 11960743] [PMID 11752472]. The one-carbon units are either attached to the N-5 of the pterin moiety, to the N-10 of the pAPA moiety or are brigded in between those two (e.g. 5,10-methenyl or methylene-THF). Increased efforts in research to unravel the plant folate biosynthesis have recently resulted in the cloning of the missing plant enzymes - aminodeoxychorismate synthase (ADCS) [PMID 14745019], aminodeoxychorismate lyase (ADC lyase) [PMID 15500462] and dihydroneopterin aldolase (DHN aldolase) [PMID 15107504] [PMID 15165863]completing the enzymatic steps in folate biosynthesis. In the pABA branch a reaction unique to plants has been identified, which reversibly converts pABA to its glucose ester by a cytosolic glucosyltransferase. It has been shown that most of the pAPA in plants exists as glucose ester. Although the physiological function of this reaction remains to be elucidated the glucose ester was proposed to be involved in storage and transportation processes of pAPA [PMID 12668665]. The complete set of folate enzymes is only present in mitochondria. However, the recent discovery that folylpolyglutamate synthases are present in cytosol, mitochondria and plastids with each of them encoded by a different gene in Arabidopsis thaliana [PMID 11752472] points to the fact that at least parts of the pathway can be carried out independently in those compartments. Interestingly, the enzyme hydrolyzing the polyglutamylated folates (γ-glutamyl hydrolase) has been found to be an extracellular enzyme in plants [PMID 8912628]. Consequently, the transport and exact conversion of folates and their derivatives within the different cell compartments and their regulation pattern remains to be clarified before successfully attempting the endeavor to genetically engineer this pathway.
